Streptomycin biosynthesis - Sedimentibacter sp. zth1
KEGG pathway sedz00521
Organism: Sedimentibacter sp. zth1 (Prokaryotes > Bacteria > other Bacillota > Sedimentibacter)
The steps and any description are KEGG's general ones. This genome's genes are matched to them by orthology.
Class: Metabolism > Biosynthesis of other secondary metabolites

dTDP-L-Rha biosynthesis, Glc-1P => dTDP-L-Rha (module M00793, partly present)
1. D-Glucose 1-phosphate => dTDP-glucose. dTTP + D-Glucose 1-phosphate <=> Diphosphate + dTDP-glucose (R02328, EC 2.7.7.24). Catalysed by glucose-1-phosphate thymidylyltransferase: rfbA (JYG23_07385).
2. dTDP-glucose => dTDP-4-oxo-6-deoxy-D-glucose. dTDP-glucose <=> dTDP-4-oxo-6-deoxy-D-glucose + H2O (R06513, EC 4.2.1.46). Catalysed by dTDP-glucose 4,6-dehydratase: rfbB (JYG23_07380).
3. dTDP-4-oxo-6-deoxy-D-glucose => dTDP-4-dehydro-beta-L-rhamnose. Reaction R06514. No gene is listed for this step.
4. dTDP-4-dehydro-beta-L-rhamnose => dTDP-L-rhamnose. dTDP-L-rhamnose + NADP+ <=> dTDP-4-dehydro-beta-L-rhamnose + NADPH + H+ (R02777, EC 1.1.1.133). Catalysed by dTDP-4-dehydrorhamnose reductase: JYG23_07330.

Further reactions
  D-Glucose 1-phosphate <=> D-Glucose 6-phosphate (R08639, EC 5.4.2.2). Catalysed by phosphoglucomutase: JYG23_11950.
